# Butanoate metabolism - Aeromicrobium sp. A1-2
KEGG pathway aeb00650
Organism: Aeromicrobium sp. A1-2 (Prokaryotes > Bacteria > Actinomycetota > Aeromicrobium)
The steps and any description are KEGG's general ones. This genome's genes are matched to them by orthology.
Class: Metabolism > Carbohydrate metabolism

[GABA (gamma-Aminobutyrate) shunt (module M00027, partly present)]
1. L-Glutamate => 4-Aminobutanoate. Reaction R00261. No gene is listed for this step.
2. 4-Aminobutanoate <=> Succinate semialdehyde. 4-Aminobutanoate + 2-Oxoglutarate <=> Succinate semialdehyde + L-Glutamate (R01648, EC 2.6.1.19). Catalysed by 4-aminobutyrate aminotransferase / (S)-3-amino-2-methylpropionate transaminase / 5-aminovalerate transaminase: gabT (C6I20_14845).
3. Succinate semialdehyde => Succinate. Succinate semialdehyde + NAD+ + H2O <=> Succinate + NADH + H+ (R00713, EC 1.2.1.16). Catalysed by succinate-semialdehyde dehydrogenase / glutarate-semialdehyde dehydrogenase: gabD2 (C6I20_03420), C6I20_14850, C6I20_14855, C6I20_15740. Alternatively: Succinate semialdehyde + NADP+ + H2O <=> Succinate + NADPH + H+ (R00714, EC 1.2.1.16, 1.2.1.79). Catalysed by succinate-semialdehyde dehydrogenase / glutarate-semialdehyde dehydrogenase: gabD2, C6I20_14850, C6I20_14855, C6I20_15740.

[Further reactions]
Acetyl-CoA <=> Acetoacetyl-CoA. 2 Acetyl-CoA <=> CoA + Acetoacetyl-CoA (R00238, EC 2.3.1.16, 2.3.1.9). Catalysed by acetyl-CoA C-acetyltransferase: C6I20_02415, C6I20_03440, C6I20_03890, C6I20_06300, C6I20_10330, C6I20_11910, C6I20_15990; acetyl-CoA acyltransferase: C6I20_03345, C6I20_03430, C6I20_03655.
(S)-3-Hydroxy-3-methylglutaryl-CoA => Acetoacetate + Acetyl-CoA. (S)-3-Hydroxy-3-methylglutaryl-CoA <=> Acetyl-CoA + Acetoacetate (R01360, EC 4.1.3.4). Catalysed by hydroxymethylglutaryl-CoA lyase: C6I20_15195.
Acetoacetate <=> Acetoacetyl-CoA. Succinyl-CoA + Acetoacetate <=> Succinate + Acetoacetyl-CoA (R00410, EC 2.8.3.5). Catalysed by 3-oxoacid CoA-transferase subunit A: C6I20_05260, C6I20_10930; 3-oxoacid CoA-transferase subunit B: C6I20_05255, C6I20_10935.
Acetoacetate => Acetoacetyl-CoA. ATP + Acetoacetate + CoA <=> AMP + Diphosphate + Acetoacetyl-CoA (R01357, EC 6.2.1.16). Catalysed by acetoacetyl-CoA synthetase: C6I20_03665, C6I20_14465.
Propan-2-ol <=> Acetone. Propan-2-ol + NAD+ <=> Acetone + NADH + H+ (R10703, EC 1.1.1.-). Catalysed by alcohol dehydrogenase: C6I20_07550.
Succinate <=> Fumarate. Quinone + Succinate <=> Hydroquinone + Fumarate (R02164, EC 1.3.5.1). Catalysed by succinate dehydrogenase flavoprotein subunit: C6I20_02120; succinate dehydrogenase iron-sulfur subunit: C6I20_02125; succinate dehydrogenase cytochrome b subunit: C6I20_02115.
Pyruvate => (S)-2-Acetolactate. (S)-2-Acetolactate + CO2 <=> 2 Pyruvate (R00226, EC 2.2.1.6). Catalysed by acetolactate synthase I/II/III large subunit: C6I20_02395, C6I20_09965; acetolactate synthase I/III small subunit: C6I20_09960.
Butanal => Butanoyl-CoA. Butanal + CoA + NAD+ <=> Butanoyl-CoA + NADH + H+ (R01172, EC 1.2.1.10). Catalysed by acetaldehyde dehydrogenase: C6I20_03240.
Crotonoyl-CoA <=> (S)-3-Hydroxybutanoyl-CoA. (S)-3-Hydroxybutanoyl-CoA <=> Crotonoyl-CoA + H2O (R03026, EC 4.2.1.17). Catalysed by enoyl-CoA hydratase: C6I20_10250, C6I20_16490; 3-hydroxyacyl-CoA dehydrogenase / enoyl-CoA hydratase / 3-hydroxybutyryl-CoA epimerase: C6I20_15995.
(S)-3-Hydroxybutanoyl-CoA <=> Acetoacetyl-CoA. (S)-3-Hydroxybutanoyl-CoA + NAD+ <=> Acetoacetyl-CoA + NADH + H+ (R01975, EC 1.1.1.35). Catalysed by 3-hydroxyacyl-CoA dehydrogenase / enoyl-CoA hydratase / 3-hydroxybutyryl-CoA epimerase: C6I20_15995.
(S)-3-Hydroxybutanoyl-CoA <=> Acetoacetyl-CoA. (S)-3-Hydroxybutanoyl-CoA + NADP+ <=> Acetoacetyl-CoA + NADPH + H+ (R01976, EC 1.1.1.157). Catalysed by 3-hydroxybutyryl-CoA dehydrogenase: C6I20_10365.
(S)-3-Hydroxybutanoyl-CoA <=> (R)-3-Hydroxybutanoyl-CoA (R03276, EC 5.1.2.3). Catalysed by 3-hydroxyacyl-CoA dehydrogenase / enoyl-CoA hydratase / 3-hydroxybutyryl-CoA epimerase: C6I20_15995.
Crotonoyl-CoA => Butanoyl-CoA. Butanoyl-CoA + NADP+ <=> Crotonoyl-CoA + NADPH + H+ (R09738, EC 1.3.1.86). Catalysed by crotonyl-CoA reductase: ccrA (C6I20_10340).
(R)-3-Hydroxybutanoyl-CoA <=> Poly-beta-hydroxybutyrate. n (R)-3-Hydroxybutanoyl-CoA <=> Poly-beta-hydroxybutyrate + n CoA (R04254, EC 2.3.1.304). Catalysed by poly[(R)-3-hydroxyalkanoate] polymerase subunit PhaC: C6I20_13830.
Succinyl-CoA <=> Succinate. Succinyl-CoA + Acetate <=> Acetyl-CoA + Succinate (R10343, EC 2.8.3.18). Catalysed by succinyl-CoA:acetate CoA-transferase: C6I20_15275.
